# Non-homologous end-joining - Christiangramia forsetii
KEGG pathway gfo03450
Organism: Christiangramia forsetii (Prokaryotes > Bacteria > Bacteroidota > Christiangramia)
The steps and any description are KEGG's general ones. This genome's genes are matched to them by orthology.
Class: Genetic Information Processing > Replication and repair

## Genes
  GFO_0299: protein containing Ku70/Ku80 domain-most likely a DNA repair protein [K10979]
  GFO_0300: ATP-dependent DNA ligase family protein [K01971; EC 6.5.1.1]
